KBase model GCF_000972765.1: Vitamin B6 metabolism
Organism: Verrucomicrobia bacterium IMCC26134
8 reactions and 8 genes.
The model file names no subsystems; reactions are grouped by the subsystem or pathway that their identifiers have in BiGG, VMH, KEGG or MetaCyc, so a group may be only a fragment of its pathway.

reaction | equation | compartment | EC | gene rule | PMID
rxn04070_c0: pyridoxine 5'-phosphate synthase | 1-deoxy-D-xylulose5-phosphate + 3-Amino-2-oxopropyl phosphate => 2 H2O + Phosphate + H+ + Pyridoxine phosphate | cytosol | 2.6.99.2 | IMCC26134_RS12950 | -
rxn00209_c0: Pyridoxine 5-phosphate:oxygen oxidoreductase (deaminating) | O2 + Pyridoxine phosphate => Pyridoxal phosphate + H2O2 | cytosol | 1.4.3.5 | IMCC26134_RS13955 and IMCC26134_RS14440 | -
rxn01331_c0: D-erythrose 4-phosphate:NAD+ oxidoreductase | H2O + NAD + D-Erythrose4-phosphate => NADH + 2 H+ + 4-Phosphoerythronate | cytosol | 1.2.1.72 | IMCC26134_RS06400 | -
rxn00208_c0: Pyridoxamine-5'-phosphate:oxygen oxidoreductase (deaminating) | H2O + O2 + Pyridoxamine phosphate => NH3 + Pyridoxal phosphate + H2O2 | cytosol | 1.4.3.5 | IMCC26134_RS13955 and IMCC26134_RS14440 | -
rxn03951_c0: NAD-dependent threonine 4-phosphate dehydrogenase | NAD + 4-(Phosphonooxy)-threonine <=> NADH + H+ + 2-Amino-3-oxo-4-phosphonooxybutyrate | cytosol | 1.1.1.262 | IMCC26134_RS05465 and IMCC26134_RS04555 | -
rxn03446_c0: O-Phospho-4-hydroxy-L-threonine phospho-lyase (adding water) | H2O + 4-(Phosphonooxy)-threonine => Phosphate + 4-Hydroxy-L-threonine | cytosol | 4.2.3.1 | IMCC26134_RS03795 | -
rxn03445_c0: O-Phospho-4-hydroxy-L-threonine:2-oxoglutarate aminotransferase | 2-Oxoglutarate + 4-(Phosphonooxy)-threonine <=> L-Glutamate + 2-Oxo-3-hydroxy-4-phosphobutanoate | cytosol | 2.6.1.52 | IMCC26134_RS08810 | -
rxn05144_c0: Pyridoxal 5-phosphate synthase | L-Glutamine + Glyceraldehyde3-phosphate + D-Ribulose5-phosphate => 3 H2O + Phosphate + Pyridoxal phosphate + L-Glutamate + H+ | cytosol | - | - | -

Genes: IMCC26134_RS12950, IMCC26134_RS06400, IMCC26134_RS13955, IMCC26134_RS14440, IMCC26134_RS05465, IMCC26134_RS04555, IMCC26134_RS03795, IMCC26134_RS08810